Protein processing in endoplasmic reticulum - Clupea harengus (Atlantic herring)
KEGG pathway char04141
Organism: Clupea harengus (Atlantic herring) (Eukaryotes > Animals > Fishes > other Teleostei)
Projected from a reference pathway through KEGG orthologs, so not all of it need apply to this organism.
Class: Genetic Information Processing > Folding, sorting and degradation

Interactions and regulation (reference wiring, genes placed by orthology)
* sec13/sec31b binds sec23b group (sec23b, sec23a, sec24c, sec24a, sec24d, sec24b, si:dkey-13n15.2) and sar1b/sar1aa/sar1ab.
* preb activates sar1b/sar1aa/sar1ab.
* ero1a/ero1b/122129921 [ERO1LB] activates p4hb group (p4hb, pdia4, pdia6, txndc5, 105893145 [PDIA6]).
* bcap31 binds the complex of ssr1 group (ssr1, ssr2, ssr3, ssr4, 105895914 [SSR1], 116225017 [SSR2]) + sec61a1a group (sec61a1a, sec61b, sec61g, 105908415 [SEC61G]).
* svip inhibits ubxn4 group (ubxn4, ubxn1, ubxn2a, ubxn6, ubxn8, nsfl1c) and nploc4.
* svip binds vcp/zgc:136908.
* ubxn4 group binds vcp/zgc:136908.
* nploc4 binds vcp/zgc:136908 and ufd1l.
* eif2ak3 activates eif2s1b by phosphorylation.
* eif2ak3 activates nfe2l2a.
* eif2s1b activates atf4b/atf4a.
* atf4b/atf4a activates ddit3.
* ddit3 inhibits bcl2a/bcl2b.
* nfe2l2a activates ddit3.
* wfs1b/wfs1a inhibits atf6.
* atf6 activates ddit3.
* ern1/ern2 activates traf2b/traf2a/105902465 [TRAF2] and xbp1.
* traf2b/traf2a/105902465 [TRAF2] activates map3k5/si:ch211-1i11.3.
* map3k5/si:ch211-1i11.3 activates map2k7.
* map2k7 activates mapk8b group (mapk8b, mapk8a, mapk9, mapk10, 105912369 [JNK]).
* xbp1 activates ddit3.
* bcl2a/bcl2b inhibits zgc:153993/105898638 [BAX].
* zgc:153993/105898638 [BAX] activates capn1 group (capn1, capn1a, 105895689 [CAPN1], si:dkeyp-50d11.2, 105909413 [CAPN1], 105909415 [CAPN1], 116223611 [CAPN1], 105896912 [CAPN2], 105910532 [CAPN2], 116219353 [CAPN2], 122129548 [CAPN2], 122129552 [CAPN2], 122129555 [CAPN2], 122132274 [CAPN2]).

Genes
* ost4 (105894838): dolichyl-diphosphooligosaccharide---protein glycosyltransferase subunit 4 [K00730]
* mogs (105904044): mannosyl-oligosaccharide glucosidase [K01228; EC 3.2.1.106]
* 105898186: mannosyl-oligosaccharide 1,2-alpha-mannosidase IA isoform X2 [K01230; EC 3.2.1.113]
* 105901285: mannosyl-oligosaccharide 1,2-alpha-mannosidase IA-like [K01230; EC 3.2.1.113]
* 105901295: mannosyl-oligosaccharide 1,2-alpha-mannosidase IA-like [K01230; EC 3.2.1.113]
* man1a2 (105913303): mannosyl-oligosaccharide 1,2-alpha-mannosidase IB [K01230; EC 3.2.1.113]
* 105895689: calpain-1 catalytic subunit-like [K01367; EC 3.4.22.52]
* si:dkeyp-50d11.2 (105900400): calpain-1 catalytic subunit [K01367; EC 3.4.22.52]
* capn1 (105902954): calpain-1 catalytic subunit [K01367; EC 3.4.22.52]
* 105909413: calpain-1 catalytic subunit-like isoform X1 [K01367; EC 3.4.22.52]
* 105909415: calpain-1 catalytic subunit-like [K01367; EC 3.4.22.52]
* 116223611: calpain-1 catalytic subunit-like [K01367; EC 3.4.22.52]
* capn1a (122129547): calpain 1, (mu/I) large subunit a [K01367; EC 3.4.22.52]
* ngly1 (105908872): peptide-N4-(N-acetyl-beta-glucosaminyl)asparagine amidase [K01456; EC 3.5.1.52]
* zgc:153993 (105889048): apoptosis regulator BAX [K02159]
* 105898638: apoptosis regulator BAX isoform X1 [K02159]
* bcl2a (105889308): apoptosis regulator Bcl-2a [K02161]
* bcl2b (105891347): apoptosis regulator Bcl-2 isoform X1 [K02161]
* skp1 (105893238): S-phase kinase-associated protein 1 [K03094]
* 105912995: S-phase kinase-associated protein 1-like [K03094]
* traf2b (105891184): TNF receptor-associated factor 2 isoform X1 [K03173; EC 2.3.2.27]
* traf2a (105891672): TNF receptor-associated factor 2-like isoform X1 [K03173; EC 2.3.2.27]
* 105902465: TNF receptor-associated factor 2 isoform X2 [K03173; EC 2.3.2.27]
* eif2s1b (105907328): eukaryotic translation initiation factor 2 subunit 1b [K03237]
* 105896343: heat shock 70 kDa protein-like [K03283]
* hspa1b (105897347): LOW QUALITY PROTEIN: heat shock 70 kDa protein-like [K03283]
* 105900363: heat shock cognate 70 kDa protein [K03283]
* 105900380: heat shock cognate 70 kDa protein-like [K03283]
* hspa8b (105903789): heat shock protein family A (Hsp70) member 8b [K03283]
* 105905815: heat shock 70 kDa protein [K03283]
* hsc70 (105906367): heat shock cognate 71 kDa protein [K03283]
* 116219755: heat shock 70 kDa protein-like [K03283]
* cul1b (105905242): cullin-1b [K03347]
* cul1a (105907046): cullin-1a [K03347]
* 105896912: calpain-2 catalytic subunit-like [K03853; EC 3.4.22.53]
* 105910532: calpain-2 catalytic subunit-like [K03853; EC 3.4.22.53]
* 116219353: calpain-2 catalytic subunit-like [K03853; EC 3.4.22.53]
* 122129548: calpain-2 catalytic subunit-like [K03853; EC 3.4.22.53]
* 122129552: calpain-2 catalytic subunit-like [K03853; EC 3.4.22.53]
* 122129555: calpain-2 catalytic subunit-like isoform X1 [K03853; EC 3.4.22.53]
* 122132274: calpain-2 catalytic subunit-like [K03853; EC 3.4.22.53]
* rbx1 (105897984): E3 ubiquitin-protein ligase RBX1 [K03868; EC 2.3.2.32]
* hsp90ab1 (105907302): heat shock protein HSP 90-beta [K04079]
* hsp90aa1.2 (105909576): heat shock protein 90, alpha (cytosolic), class A member 1, tandem duplicate 2 [K04079]
* hsp90aa1.1 (105909577): heat shock protein HSP 90-alpha 1 [K04079]
* atf4b (105890801): activating transcription factor 4b [K04374]
* atf4a (105893548): cyclic AMP-dependent transcription factor ATF-4 [K04374]
* si:ch211-1i11.3 (105897682): mitogen-activated protein kinase kinase kinase 5 [K04426; EC 2.7.11.25]
* map3k5 (105899459): mitogen-activated protein kinase kinase kinase 5 isoform X1 [K04426; EC 2.7.11.25]
* map2k7 (105904987): dual specificity mitogen-activated protein kinase kinase 7 isoform X1 [K04431; EC 2.7.12.2]
* mapk8b (105893927): mitogen-activated protein kinase 8 isoform X1 [K04440; EC 2.7.11.24]
* mapk8a (105904364): mitogen-activated protein kinase 8 isoform X2 [K04440; EC 2.7.11.24]
* mapk9 (105907444): mitogen-activated protein kinase 9 isoform X1 [K04440; EC 2.7.11.24]
* mapk10 (105911485): mitogen-activated protein kinase 10 isoform X3 [K04440; EC 2.7.11.24]
* 105912369: mitogen-activated protein kinase 9-like [K04440; EC 2.7.11.24]
* ddit3 (105912172): DNA damage-inducible transcript 3 protein isoform X1 [K04452]
* ubqln4 (105891871): ubiquilin-4 [K04523]
* 105898140: ubiquitin-conjugating enzyme E2 J2 [K04554; EC 2.3.2.23]
* ube2j2 (105912726): ubiquitin-conjugating enzyme E2 J2 [K04554; EC 2.3.2.23]
* ube2g2 (105912101): ubiquitin-conjugating enzyme E2 G2 [K04555; EC 2.3.2.23]
* prkn (105912317): E3 ubiquitin-protein ligase parkin isoform X1 [K04556; EC 2.3.2.31]
* ssr4 (105894133): translocon-associated protein subunit delta [K04571]
* 105906688: mannosyl-oligosaccharide alpha-1,3-glucosidase [K05546; EC 3.2.1.207]
* ganabb (105911952): mannosyl-oligosaccharide alpha-1,3-glucosidase [K05546; EC 3.2.1.207]
* nfe2l2a (105908040): nuclear factor erythroid 2-related factor 2 [K05638]
* ube2d1b (105891213): ubiquitin-conjugating enzyme E2 D1b [K06689; EC 2.3.2.23]
* 105896974: ubiquitin-conjugating enzyme E2 D2 [K06689; EC 2.3.2.23]
* ube2d2 (105897454): ubiquitin-conjugating enzyme E2 D2 [K06689; EC 2.3.2.23]
* ube2d4 (105902753): ubiquitin-conjugating enzyme E2 D4 [K06689; EC 2.3.2.23]
* ube2d2l (105912373): ubiquitin-conjugating enzyme E2 D2 isoform X1 [K06689; EC 2.3.2.23]
* ube2d3 (122131682): ubiquitin-conjugating enzyme E2 D4-like [K06689; EC 2.3.2.23]
* stt3a (105895382): dolichyl-diphosphooligosaccharide---protein glycosyltransferase [K07151; EC 2.4.99.18]
* 105903670: dolichyl-diphosphooligosaccharide---protein glycosyltransferase [K07151; EC 2.4.99.18]
* stt3b (105908895): dolichyl-diphosphooligosaccharide---protein glycosyltransferase [K07151; EC 2.4.99.18]
* sec61g (105905263): protein transport protein Sec61 subunit gamma [K07342]
* 105908415: protein transport protein Sec61 subunit gamma-like [K07342]
* mbtps2 (105893741): membrane-bound transcription factor site-2 protease isoform X1 [K07765; EC 3.4.24.85]
* sar1b (105893215): GTP-binding protein SAR1b [K07953; EC 3.6.5.-]
* sar1aa (105903360): GTP-binding protein SAR1b [K07953; EC 3.6.5.-]
* sar1ab (105910240): secretion associated, Ras related GTPase 1Ab [K07953; EC 3.6.5.-]
* si:ch211-274f20.2 (105902992): calnexin [K08054]
* canx (105904061): calnexin isoform X1 [K08054]
* pdia8 (105893766): protein disulfide isomerase family A, member 8 [K08056; EC 5.3.4.1]
* 105896182: protein disulfide-isomerase A3-like [K08056; EC 5.3.4.1]
* pdia3 (105913443): protein disulfide-isomerase A3 [K08056; EC 5.3.4.1]
* calr (105898304): calreticulin [K08057]
* 105900957: calreticulin [K08057]
* calr3b (122132130): calreticulin [K08057]
* 105903068: protein kinase C substrate 80K-H [K08288]
* prkcsh (105905737): protein kinase C substrate 80K-H [K08288]
* mbtps1 (105904521): membrane-bound transcription factor site-1 protease isoform X1 [K08653; EC 3.4.21.112]
* ern1 (105892090): serine\/threonine-protein kinase\/endoribonuclease IRE1 isoform X1 [K08852; EC 2.7.11.1, 3.1.26.-]
* ern2 (105905294): serine\/threonine-protein kinase\/endoribonuclease IRE1 [K08852; EC 2.7.11.1, 3.1.26.-]
* eif2ak3 (105909596): eukaryotic translation initiation factor 2-alpha kinase 3 isoform X1 [K08860; EC 2.7.11.1]
* xbp1 (122131066): LOW QUALITY PROTEIN: X-box-binding protein 1 [K09027]
* atf6 (105907109): cyclic AMP-dependent transcription factor ATF-6 alpha [K09054]
* sec61b (105893980): protein transport protein Sec61 subunit beta [K09481]
* hspa4l (105902127): heat shock protein 110kDa [K09485]
* hyou1 (105900361): hypoxia up-regulated 1 [K09486]
* hsp90b1 (105892518): endoplasmin [K09487]
* hspa5 (105888655): endoplasmic reticulum chaperone BiP [K09490; EC 5.6.1.10]
* 105888699: endoplasmic reticulum chaperone BiP-like [K09490; EC 5.6.1.10]
* dnaja1 (122129826): dnaJ homolog subfamily A member 1 [K09502]
* 105889127: DnaJ homolog subfamily A member 2 [K09503]
* dnaja2b (105912816): DnaJ homolog subfamily A member 2 [K09503]
* dnajb1b (105891264): DnaJ homolog subfamily B member 1 [K09507]
* dnajb1a (105910975): DnaJ homolog subfamily B member 1 [K09507]
* dnajb2 (105891563): DnaJ homolog subfamily B member 2 [K09508]
* dnajb11 (105899385): DnaJ homolog subfamily B member 11 [K09517]
* dnajb12b (105903361): DnaJ homolog subfamily B member 12 [K09518]
* dnajb12a (105910124): DnaJ homolog subfamily B member 12 [K09518]
* dnajc1 (105900652): DnaJ homolog subfamily C member 1 [K09521]
* dnajc3a (105898113): DnaJ homolog subfamily C member 3 [K09523]
* dnajc3b (105907153): DnaJ homolog subfamily C member 3 [K09523]
* dnajc5ga (105892970): DnaJ homolog subfamily C member 5 [K09525]
* dnajc5gb (105895722): DnaJ homolog subfamily C member 5 [K09525]
* dnajc5aa (105906402): DnaJ homolog subfamily C member 5 [K09525]
* dnajc5ab (105906856): DnaJ homolog subfamily C member 5 [K09525]
* dnajc5b (122131830): DnaJ homolog subfamily C member 5 [K09525]
* dnajc10 (105905959): dnaJ homolog subfamily C member 10 [K09530; EC 1.8.4.-]
* sec63 (105907605): translocation protein SEC63 [K09540]
* cryaa (122131720): crystallin, alpha A [K09541]
* cryabb (105895362): crystallin, alpha B, b [K09542]
* cryaba (105903786): crystallin, alpha B, a isoform X2 [K09542]
* bag1 (122131786): BAG family molecular chaperone regulator 1 [K09555]
* bag2 (105890893): BCL2-associated athanogene 2 [K09556]
* stub1 (105903323): E3 ubiquitin-protein ligase CHIP [K09561; EC 2.3.2.27]
* hspbp1 (105894961): hsp70-interacting protein [K09562]
* p4hb (105892305): protein disulfide-isomerase [K09580; EC 5.3.4.1]
* pdia4 (105905256): protein disulfide-isomerase A4 [K09582; EC 5.3.4.1]
* 105893145: protein disulfide-isomerase A6-like [K09584; EC 5.3.4.1]
* pdia6 (105909570): protein disulfide-isomerase A6 [K09584; EC 5.3.4.1]
* lman1 (105911515): protein ERGIC-53 [K10080]
* lman2 (105906183): vesicular integral-membrane protein VIP36 isoform X2 [K10082]
* edem1 (122132037): ER degradation enhancer, mannosidase alpha-like 1 [K10084]
* edem2 (105906442): ER degradation enhancer, mannosidase alpha-like 2 [K10085]
* edem3 (105910852): ER degradation enhancer, mannosidase alpha-like 3 [K10086]
* si:ch211-282j22.3 (105912642): ER degradation enhancer, mannosidase alpha-like 3 [K10086]
* os9 (105897953): protein OS-9 [K10088]
* fbxo2 (105895958): F-box only protein 2 isoform X1 [K10099]
* ube2g1b (105890115): ubiquitin-conjugating enzyme E2G 1b [K10575; EC 2.3.2.23]
* 105891598: ubiquitin-conjugating enzyme E2 G1 [K10575; EC 2.3.2.23]
* ube2g1a (122130985): ubiquitin-conjugating enzyme E2 G1a [K10575; EC 2.3.2.23]
* ube2j1 (105894863): ubiquitin-conjugating enzyme E2 J1 [K10578; EC 2.3.2.23]
* ube4b (105899009): ubiquitin conjugation factor E4 B isoform X1 [K10597; EC 2.3.2.27]
* syvn1 (105912026): E3 ubiquitin-protein ligase synoviolin isoform X1 [K10601; EC 2.3.2.27]
* amfra (105908732): autocrine motility factor receptor a [K10636; EC 2.3.2.36]
* amfrb (122130733): E3 ubiquitin-protein ligase AMFR-like [K10636; EC 2.3.2.36]
* marchf6 (105890264): E3 ubiquitin-protein ligase MARCHF6 isoform X2 [K10661; EC 2.3.2.27]
* marchf6 (105900596): E3 ubiquitin-protein ligase MARCH6 [K10661; EC 2.3.2.27]
* rnf185 (105892232): E3 ubiquitin-protein ligase RNF185 [K10666; EC 2.3.2.27]
* rnf5 (105907697): E3 ubiquitin-protein ligase RNF5 isoform X1 [K10666; EC 2.3.2.27]
* rad23ab (105900934): UV excision repair protein RAD23 [K10839]
* rad23b (105905682): UV excision repair protein RAD23 [K10839]
* rad23aa (105910549): UV excision repair protein RAD23 [K10839]
* ero1a (105895981): ERO1-like protein alpha [K10950; EC 1.8.4.-]
* sec61a1a (122130898): protein transport protein Sec61 subunit alpha-like 1 [K10956]
* ero1b (105890331): ERO1-like protein beta [K10976; EC 1.8.4.-]
* 122129921: ERO1-like protein beta [K10976; EC 1.8.4.-]
* derl1 (122129483): Derlin-1 [K11519]
* uggt2 (105898112): UDP-glucose:glycoprotein glucosyltransferase [K11718; EC 2.4.1.-]
* uggt1 (105907199): UDP-glucose:glycoprotein glucosyltransferase [K11718; EC 2.4.1.-]
* atxn3 (105905530): ataxin-3 isoform X1 [K11863; EC 3.4.22.-]
* sec62 (105889463): translocation protein SEC62 [K12275]
* rpn1 (105912231): dolichyl-diphosphooligosaccharide---protein glycosyltransferase subunit 1 (ribophorin I) [K12666]
* rpn2 (105909880): dolichyl-diphosphooligosaccharide---protein glycosyltransferase subunit 2 (ribophorin II) [K12667]
* dad1 (105906985): dolichyl-diphosphooligosaccharide---protein glycosyltransferase subunit DAD1/OST2 [K12668]
* ddost (105899050): dolichyl-diphosphooligosaccharide---protein glycosyltransferase subunit DDOST/WBP1 [K12670]
* 105895914: translocon-associated protein subunit alpha-like [K13249]
* ssr1 (105896907): translocon-associated protein subunit alpha isoform X1 [K13249]
* ssr2 (105905344): translocon-associated protein subunit beta [K13250]
* 116225017: translocon-associated protein subunit beta [K13250]
* ssr3 (105897201): translocon-associated protein subunit gamma [K13251]
* zgc:136908 (105891268): zgc:136908 [K13525]
* vcp (105901173): transitional endoplasmic reticulum ATPase [K13525]
* yod1 (105900488): ubiquitin thioesterase OTU1 isoform X2 [K13719; EC 3.1.2.-]
* txndc5 (105890261): thioredoxin domain-containing protein 5 isoform X1 [K13984; EC 5.3.4.1]
* derl2 (122131117): Derlin-2/3 [K13989]
* ckap4 (105888559): cytoskeleton-associated protein 4 [K13999]
* rrbp1a (105902339): ribosome-binding protein 1 [K14000]
* rrbp1b (105911929): ribosome-binding protein 1 [K14000]
* sil1 (105908145): nucleotide exchange factor SIL1 [K14001]
* preb (105905496): prolactin regulatory element-binding protein [K14003]
* sec13 (105895939): protein SEC13 homolog [K14004]
* sec31b (105903374): protein transport protein Sec31A isoform X1 [K14005]
* sec23b (105912051): LOW QUALITY PROTEIN: protein transport protein Sec23B [K14006]
* sec23a (122131794): protein transport protein Sec23A-like [K14006]
* sec24c (105892794): protein transport protein Sec24C isoform X1 [K14007]
* sec24a (105893214): protein transport protein Sec24A isoform X1 [K14007]
* si:dkey-13n15.2 (105893859): protein transport protein Sec24C isoform X1 [K14007]
* sec24d (105904546): protein transport protein Sec24D [K14007]
* sec24b (105905876): protein transport protein Sec24B isoform X3 [K14007]
* erlec1 (105899708): endoplasmic reticulum lectin 1 [K14008]
* bcap31 (122131020): B-cell receptor-associated protein 31-like [K14009]
* tram1 (105890289): translocating chain-associated membrane protein 1 [K14010]
* zgc:113278 (105906438): translocating chain-associated membrane protein 1 [K14010]
* ubxn6 (105908716): UBX domain-containing protein 6 [K14011]
* nsfl1c (105894337): NSFL1 cofactor p47 [K14012]
* svip (105905145): small VCP/p97-interacting protein [K14014]
* nploc4 (105893610): nuclear protein localization protein 4 [K14015]
* ufd1l (105898464): ubiquitin fusion degradation protein 1 [K14016]
* plaa (105895418): phospholipase A-2-activating protein [K14018]
* wfs1b (105897437): wolfamin [K14020]
* wfs1a (105903568): wolfamin [K14020]
* selenos (122130765): selenoprotein S [K14025]
* sel1l (105897085): SEL1 protein [K14026]
* herpud1 (105892557): homocysteine-responsive endoplasmic reticulum-resident ubiquitin-like domain member 1 protein [K14027]
* magt1 (105903831): magnesium transporter protein 1 [K19478]
* tusc3 (105906976): tumor suppressor candidate 3 isoform X1 [K19478]
* man1b1b (105890051): mannosidase, alpha, class 1B, member 1b [K23741; EC 3.2.1.209]
* man1b1a (105912629): endoplasmic reticulum mannosyl-oligosaccharide 1,2-alpha-mannosidase isoform X1 [K23741; EC 3.2.1.209]
* ubxn4 (105892677): UBX domain-containing protein 1/4 [K24348]
* ubxn1 (105911980): UBX domain-containing protein 1/4 [K24348]
* ubxn2a (105897804): UBX domain-containing protein 2A [K24349]
* ubxn8 (105894597): UBX domain-containing protein 8 [K24351]
* ostc (105904741): oligosaccharyltransferase complex subunit OSTC [K26501]
* tmem258 (105904232): transmembrane protein 258 [K26502]
* krtcap2 (105891823): dolichyl-diphosphooligosaccharide--protein glycosyltransferase subunit KCP2 [K28202]
* 122131512: dolichyl-diphosphooligosaccharide--protein glycosyltransferase subunit KCP2 [K28202]
